# Protein homeostasis > ubiquitin-proteasome system > ubiquitin-fold protein conjugation > Cullin-based ubiquitylation complexes > SKP1-CUL1-FBX (SCF) E3 ubiquitin ligase complexes > adaptor protein exchange factor (CAND1)

Organism: Oropetium thomaeum
Source: MapMan bin assignment (PLAZA 5.0)

Genes assigned to this bin (1):
- Ot_Chr1_g18292

Identifier: 19.2.2.8.1.5
Parent bin: Protein homeostasis > ubiquitin-proteasome system > ubiquitin-fold protein conjugation > Cullin-based ubiquitylation complexes > SKP1-CUL1-FBX (SCF) E3 ubiquitin ligase complexes
